AGORA2 Salmonella enterica subsp enterica serovar Agona str 01 O 05: Drug metabolism
Organism: Salmonella enterica subsp enterica serovar Agona str 01 O 05
3 reactions.

1. Glycocholate hydrolysis by bile salt hydrolase (EC 3.5.1.24), periplasmatic (GCHOLBHSepp)
   glycocholate + H2O => Cholate + Glycine + H+  (periplasm)

2. H+/K+ Gastric/Non-Gastric P-ATPase And ABC ATPase, periplasmatic (HKtpp), EC 3.6.3.10, 3.6.3.12
   ATP [cytosol] + H2O [cytosol] + potassium [periplasm] => ADP [cytosol] + H+ [periplasm] + potassium [cytosol] + phosphate [cytosol]

3. NAD(P) transhydrogenase, periplasmatic (THD2pp), EC 1.6.1.1
   2 H+ [periplasm] + NADH [cytosol] + NADP+ [cytosol] => 2 H+ [cytosol] + NAD+ [cytosol] + NADPH [cytosol]